CTP biosynthesis via salvage pathway in Lentilactobacillus curieae

Class: Pyrimidine metabolism. Proteins placed by automatic annotation (unreviewed entries).

Sub-pathway: CTP from cytidine
Step 1 of 3: uridine/cytidine kinase (EC 2.7.1.48). Genes: udk (PL11_008615, A0A1S6QK46)
  uridine + ATP = UMP + ADP + H(+) [RHEA:16825]
  cytidine + ATP = CMP + ADP + H(+) [RHEA:24674]
